Pathway: Lipoic acid metabolism - Gelria sp. Kuro-4
KEGG pathway gek00785
Organism: Gelria sp. Kuro-4 (Prokaryotes > Bacteria > Clostridia > Gelria)
Genes are placed on KEGG's reference pathway by orthology. The organism may not use every step.
Only part of this genome's gene assignments is listed here.
Class: Metabolism > Metabolism of cofactors and vitamins

[Lipoic acid biosynthesis, plants and bacteria, octanoyl-ACP => dihydrolipoyl-E2/H (module M00881, complete in this genome)]
Step 1: Octanoyl-[acp] => [Lipoyl-carrier protein E2]-N6-octanoyl-L-lysine. Octanoyl-[acp] + Lipoyl-carrier protein E2 <=> [Lipoyl-carrier protein E2]-N6-octanoyl-L-lysine + Acyl-carrier protein (R12427, EC 2.3.1.181). Catalysed by lipoyl(octanoyl) transferase: lipB (kuro4_02390).
Step 2: [Lipoyl-carrier protein E2]-N6-octanoyl-L-lysine => Enzyme N6-(dihydrolipoyl)lysine. [Lipoyl-carrier protein E2]-N6-octanoyl-L-lysine + [Fe-S] cluster scaffold protein carrying a [4Fe-4S]2+ cluster + 2 S-Adenosyl-L-methionine + 2 Reduced [2Fe-2S] ferredoxin + 8 H+ <=> Enzyme N6-(dihydrolipoyl)lysine + [Fe-S] cluster scaffold protein + 2 Hydrogen sulfide + 4 Fe2+ + 2 L-Methionine + 2 5'-Deoxyadenosine + 2 Oxidized [2Fe-2S] ferredoxin (R12423, EC 2.8.1.8). Catalysed by lipoyl synthase: lipA (kuro4_02400).
Step 3: From the substrate of step 1: Octanoyl-[acp] => [Glycine cleavage system H]-N6-octanoyl-L-lysine. Octanoyl-[acp] + Glycine cleavage system H <=> [Glycine cleavage system H]-N6-octanoyl-L-lysine + Acyl-carrier protein (R12428, EC 2.3.1.181). Catalysed by lipoyl(octanoyl) transferase: lipB.
Step 4: [Glycine cleavage system H]-N6-octanoyl-L-lysine => Dihydrolipoylprotein. [Glycine cleavage system H]-N6-octanoyl-L-lysine + [Fe-S] cluster scaffold protein carrying a [4Fe-4S]2+ cluster + 2 S-Adenosyl-L-methionine + 2 Reduced [2Fe-2S] ferredoxin + 8 H+ <=> Dihydrolipoylprotein + [Fe-S] cluster scaffold protein + 2 Hydrogen sulfide + 4 Fe2+ + 2 L-Methionine + 2 5'-Deoxyadenosine + 2 Oxidized [2Fe-2S] ferredoxin (R12424, EC 2.8.1.8). Catalysed by lipoyl synthase: lipA.

[Further reactions]
* [Dihydrolipoyllysine-residue acetyltransferase] S-acetyldihydrolipoyllysine => Acetyl-CoA + Enzyme N6-(dihydrolipoyl)lysine. Acetyl-CoA + Enzyme N6-(dihydrolipoyl)lysine <=> CoA + [Dihydrolipoyllysine-residue acetyltransferase] S-acetyldihydrolipoyllysine (R02569, EC 2.3.1.12). Catalysed by pyruvate dehydrogenase E2 component (dihydrolipoyllysine-residue acetyltransferase): adhC (kuro4_02340), acoC (kuro4_02910).
* Enzyme N6-(dihydrolipoyl)lysine <=> Enzyme N6-(lipoyl)lysine. Enzyme N6-(dihydrolipoyl)lysine + NAD+ <=> Enzyme N6-(lipoyl)lysine + NADH + H+ (R07618, EC 1.8.1.4). Catalysed by dihydrolipoyl dehydrogenase: acoL_1 (kuro4_02330), acoL_2 (kuro4_02920).
* Dihydrolipoylprotein <=> Lipoylprotein. Dihydrolipoylprotein + NAD+ <=> Lipoylprotein + NADH + H+ (R03815, EC 1.8.1.4). Catalysed by dihydrolipoyl dehydrogenase: acoL_1, acoL_2.

[Modules complete in this genome]
* Pyruvate oxidation, pyruvate => acetyl-CoA (M00307)
* Lipoic acid biosynthesis, plants and bacteria, octanoyl-ACP => dihydrolipoyl-E2/H (M00881)
